MapMan bin: Protein homeostasis > proteolysis > cysteine-type peptidase activities
Species: Cenchrus purpureus
Database: MapMan bin assignment (PLAZA 5.0)
Identifier: 19.4.1
Parent bin: Protein homeostasis > proteolysis
Child terms with annotated genes: Protein homeostasis > proteolysis > cysteine-type peptidase activities > C1-class protease (Papain) (61); Protein homeostasis > proteolysis > cysteine-type peptidase activities > C2-class calcium-activated protease (Phytocalpain) (3); Protein homeostasis > proteolysis > cysteine-type peptidase activities > C13-class asparaginyl endopeptidase (Legumain) (9); Protein homeostasis > proteolysis > cysteine-type peptidase activities > C15-class pyrrolidone-carboxylate peptidase (3); Protein homeostasis > proteolysis > cysteine-type peptidase activities > C26-class gamma-glutamyl peptidase (11); Protein homeostasis > proteolysis > cysteine-type peptidase activities > C50-class protease separase (AESP) (5); Protein homeostasis > proteolysis > cysteine-type peptidase activities > C97-class peptidase (PPPDE) (24)

Protein homeostasis > proteolysis > cysteine-type peptidase activities > C1-class protease (Papain) (61):
GWHGAORA052961, GWHGAORA012433, GWHGAORA007129, GWHGAORA004664, GWHGAORA020915, GWHGAORA042889, GWHGAORA021042, GWHGAORA052076, GWHGAORA044747, GWHGAORA042266, GWHGAORA012432, GWHGAORA045885, GWHGAORA063815, GWHGAORA029709, GWHGAORA023616, GWHGAORA036273, GWHGAORA063385, GWHGAORA064521, GWHGAORA038480, GWHGAORA063553, GWHGAORA023491, GWHGAORA052072, GWHGAORA037288, GWHGAORA011088, GWHGAORA031650,
GWHGAORA063568, GWHGAORA008403, GWHGAORA029712, GWHGAORA007992, GWHGAORA019661, GWHGAORA012437, GWHGAORA047016, GWHGAORA037569, GWHGAORA063551, GWHGAORA039691, GWHGAORA021027, GWHGAORA037570, GWHGAORA047018, GWHGAORA011090, GWHGAORA037645, GWHGAORA045271, GWHGAORA039672, GWHGAORA036272, GWHGAORA050894, GWHGAORA036271, GWHGAORA011401, GWHGAORA037642, GWHGAORA012436, GWHGAORA047759, GWHGAORA008004,
GWHGAORA037643, GWHGAORA004686, GWHGAORA004776, GWHGAORA020910, GWHGAORA012434, GWHGAORA002623, GWHGAORA063570, GWHGAORA011089, GWHGAORA059745, GWHGAORA042898, GWHGAORA052073

Protein homeostasis > proteolysis > cysteine-type peptidase activities > C2-class calcium-activated protease (Phytocalpain) (3):
GWHGAORA042946, GWHGAORA055678, GWHGAORA064835

Protein homeostasis > proteolysis > cysteine-type peptidase activities > C13-class asparaginyl endopeptidase (Legumain) (9):
- GWHGAORA022053
- GWHGAORA062469
- GWHGAORA004099
- GWHGAORA039066
- GWHGAORA022059
- GWHGAORA060008
- GWHGAORA024647
- GWHGAORA032658
- GWHGAORA043676

Protein homeostasis > proteolysis > cysteine-type peptidase activities > C15-class pyrrolidone-carboxylate peptidase (3):
GWHGAORA027650 GWHGAORA027668 GWHGAORA056085

Protein homeostasis > proteolysis > cysteine-type peptidase activities > C26-class gamma-glutamyl peptidase (11):
GWHGAORA015577, GWHGAORA064181, GWHGAORA019198, GWHGAORA051401, GWHGAORA064182, GWHGAORA047676, GWHGAORA008082, GWHGAORA019240, GWHGAORA051406, GWHGAORA015565, GWHGAORA015575

Protein homeostasis > proteolysis > cysteine-type peptidase activities > C50-class protease separase (AESP) (5):
GWHGAORA057718, GWHGAORA060946, GWHGAORA028838, GWHGAORA025425, GWHGAORA060882

Protein homeostasis > proteolysis > cysteine-type peptidase activities > C97-class peptidase (PPPDE) (24):
GWHGAORA061244, GWHGAORA052280, GWHGAORA054045, GWHGAORA060088, GWHGAORA053003, GWHGAORA017705, GWHGAORA021984, GWHGAORA026053, GWHGAORA023559, GWHGAORA054095, GWHGAORA056773, GWHGAORA017116, GWHGAORA028079, GWHGAORA053349, GWHGAORA028163, GWHGAORA024693, GWHGAORA053949, GWHGAORA054942, GWHGAORA062527, GWHGAORA021958, GWHGAORA026614, GWHGAORA018277, GWHGAORA025728, GWHGAORA053061
